One subsystem of Corynebacterium-Pseudopelargi (paromita98/RECONSTRUCTION-OF-GENOME-SCALE-METABOLIC-MODEL), a genome-scale metabolic model of Corynebacterium pseudopelargi: 3 reactions and 1 gene.

1. rxn04674, EC 2.1.1.163
   S-Adenosyl-L-methionine + Demethylphylloquinone => H+ + S-Adenosyl-homocysteine + Vitamin K1  (cytosol)
   Genes: NZ_CP033898_1_2089917_2089234

2. S-adenosylmethione:2-demthylmenaquinole methyltransferase (menaquinone 8), EC 2.1.1.163
   S-Adenosyl-L-methionine + 2-Demethylmenaquinol 8 => H+ + S-Adenosyl-homocysteine + Menaquinol 8  (cytosol)
   Genes: NZ_CP033898_1_2089917_2089234

3. RXN-9220, EC 2.1.1.163
   S-Adenosyl-L-methionine + 2-[(2E,6E,10E,14E,18E)-3,7,11,15,19,23-hexamethyltetracosa-2,6,10,14,18,22-hexaen-1-yl]naphthalene-1,4-diol => H+ + S-Adenosyl-homocysteine + Menaquinol6  (cytosol)
   Genes: NZ_CP033898_1_2089917_2089234

Subsystem: menaquinol-8 biosynthesis